Organism: Nitrogeniibacter mangrovi. Proteins placed by automatic annotation (unreviewed entries).

Sub-pathway: UDP-alpha-D-glucuronate from UDP-alpha-D-glucose
Step 1 of 1: UDP-glucose 6-dehydrogenase (EC 1.1.1.22). Genes: G3580_06875 (A0A6C1B3G1)
  UDP-alpha-D-glucose + 2 NAD(+) + H2O = UDP-alpha-D-glucuronate + 2 NADH + 3 H(+) [RHEA:23596]

Pathway: UDP-alpha-D-glucuronate biosynthesis (nucleotide-sugar biosynthesis) in Nitrogeniibacter mangrovi.
